One subsystem of EMBL GEMs Caldimonas manganoxidans ATCC BAA 369, a genome-scale metabolic model of Caldimonas manganoxidans ATCC BAA 369: 5 reactions and 5 genes.
The model file names no subsystems; reactions are grouped by the subsystem or pathway that their identifiers have in BiGG, VMH, KEGG or MetaCyc, so a group may be only a fragment of its pathway.

1. Acetyl-CoA synthetase, EC 6.2.1.1
   Acetate + ATP + CoA => Acetyl-CoA + AMP + Diphosphate  (cytosol)
   Genes: WP_019560393.1 or WP_019562175.1

2. Aldose reductase (acetol)
   Acetol + H+ + NADPH => (S)-Propane-1,2-diol + NADP+  (cytosol)

3. Oxaloacetate decarboxylase, EC 4.1.1.3
   H+ + Oxaloacetate => CO2 + Pyruvate  (cytosol)
   Genes: WP_019560986.1

4. Alcohol dehydrogenase  reverse rxn  acetaldehyde   ethanol, EC 1.1.1.71
   Acetaldehyde + H+ + NADH => Ethanol + NAD+  (cytosol)
   Genes: WP_019560758.1 or WP_026330325.1

5. Alcohol dehydrogenase (ethanol), EC 1.1.1.71
   Ethanol + NAD+ <=> Acetaldehyde + H+ + NADH  (cytosol)
   Genes: WP_019560758.1 or WP_026330325.1

Subsystem: Pyruvate metabolism